# Enzyme classification > EC_3 hydrolases > EC_3.6 hydrolase acting on acid anhydride

Organism: Cenchrus purpureus
Source: MapMan bin assignment (PLAZA 5.0)

Genes assigned to this bin (60):
GWHGAORA000164 GWHGAORA003260 GWHGAORA005060 GWHGAORA005628 GWHGAORA005648 GWHGAORA005899 GWHGAORA008787 GWHGAORA010746 GWHGAORA011510 GWHGAORA011511 GWHGAORA011512 GWHGAORA016598 GWHGAORA016599 GWHGAORA017447 GWHGAORA017530 GWHGAORA018174 GWHGAORA018182 GWHGAORA022246 GWHGAORA022283 GWHGAORA023442 GWHGAORA023687 GWHGAORA023989 GWHGAORA025251 GWHGAORA026519 GWHGAORA027360
GWHGAORA027390 GWHGAORA027482 GWHGAORA029154 GWHGAORA031211 GWHGAORA032108 GWHGAORA037293 GWHGAORA038210 GWHGAORA039932 GWHGAORA040272 GWHGAORA042285 GWHGAORA042544 GWHGAORA042545 GWHGAORA043057 GWHGAORA043058 GWHGAORA043074 GWHGAORA043082 GWHGAORA044279 GWHGAORA045224 GWHGAORA047510 GWHGAORA049985 GWHGAORA052374 GWHGAORA053703 GWHGAORA053732 GWHGAORA053825 GWHGAORA054865
GWHGAORA055788 GWHGAORA055821 GWHGAORA056643 GWHGAORA056856 GWHGAORA057295 GWHGAORA060722 GWHGAORA061902 GWHGAORA062323 GWHGAORA063965 GWHGAORA064313

Identifier: 50.3.6
Parent bin: Enzyme classification > EC_3 hydrolases
